Organism: Protopolystoma xenopodis. Proteins placed by automatic annotation (unreviewed entries).

Sub-pathway: D-glyceraldehyde 3-phosphate and glycerone phosphate from D-glucose
Step 3 of 4: 6-phosphofructokinase (EC 2.7.1.11). Genes: PXEA_LOCUS17665 (A0A3S5AN14), PXEA_LOCUS15759 (A0A3S5AQ55), PXEA_LOCUS15812 (A0A3S5FE11)
  beta-D-fructose 6-phosphate + ATP = beta-D-fructose 1,6-bisphosphate + ADP + H(+) [RHEA:16109]
Step 4 of 4: fructose-bisphosphate aldolase (EC 4.1.2.13). Genes: PXEA_LOCUS10060 (A0A3S5A0L7), PXEA_LOCUS9976 (A0A448WP08), PXEA_LOCUS10496 (A0A448WPP9), PXEA_LOCUS36937 (A0A448XRZ6)
  beta-D-fructose 1,6-bisphosphate = D-glyceraldehyde 3-phosphate + dihydroxyacetone phosphate [RHEA:14729]

Sub-pathway: D-glyceraldehyde 3-phosphate from glycerone phosphate
Step 1 of 1: triose-phosphate isomerase (EC 5.3.1.1). Genes: PXEA_LOCUS1175 (A0A3S5CBK8)
  D-glyceraldehyde 3-phosphate = dihydroxyacetone phosphate [RHEA:18585]

Sub-pathway: pyruvate from D-glyceraldehyde 3-phosphate
Step 2 of 5: phosphoglycerate kinase (EC 2.7.2.3). Genes: PXEA_LOCUS25230 (A0A3S5CLW8), PXEA_LOCUS2472 (A0A448WDC7)
  (2R)-3-phosphoglycerate + ATP = (2R)-3-phospho-glyceroyl phosphate + ADP [RHEA:14801]
Step 5 of 5: pyruvate kinase (EC 2.7.1.40). Genes: PXEA_LOCUS4653 (A0A3S5BNU4)
  pyruvate + ATP = phosphoenolpyruvate + ADP + H(+) [RHEA:18157]

Not placed at a step:
Other members. Genes: PXEA_LOCUS6129 (A0A3S4ZIX5), PXEA_LOCUS15387 (A0A3S5APM7), PXEA_LOCUS5363 (A0A448WHH5), PXEA_LOCUS12253 (A0A448WS14), PXEA_LOCUS26667 (A0A448XC82), PXEA_LOCUS37081 (A0A448XS50)

Pathway: glycolysis (carbohydrate degradation) in Protopolystoma xenopodis.
